Phosphatidylglycerol biosynthesis in Jeotgalicoccus halotolerans

Class: Phospholipid metabolism. Proteins placed by automatic annotation (unreviewed entries).

Sub-pathway: phosphatidylglycerol from CDP-diacylglycerol
Step 1 of 2: CDP-diacylglycerol--glycerol-3-phosphate 1-phosphatidyltransferase (EC 2.7.8.5). Genes: DFR63_2046 (A0A3E0ATS5)
  a CDP-1,2-diacyl-sn-glycerol + sn-glycerol 3-phosphate = a 1,2-diacyl-sn-glycero-3-phospho-(1'-sn-glycero-3'-phosphate) + CMP + H(+) [RHEA:12593]
